One subsystem of Gut microbiome atlas model msp_1388, a genome-scale metabolic model of unclassified Coprococcus (metagenomic species pangenome msp_1388): 3 reactions.
The model file names no subsystems; reactions are grouped by the subsystem or pathway that their identifiers have in BiGG, VMH, KEGG or MetaCyc, so a group may be only a fragment of its pathway.

- Phosphate + H+ + D-fructose-6-phosphate -> H2O + Acetylphosphate + D-Erythrose4-phosphate in the cytosol. D-Fructose-6-phosphate D-erythrose-4-phosphate-lyase (EC 4.1.2.9, 4.1.2.22), no gene assigned.
- D-fructose-6-phosphate + Glyceraldehyde3-phosphate <-> D-Xylulose5-phosphate + D-Erythrose4-phosphate in the cytosol. D-Fructose 6-phosphate:D-glyceraldehyde-3-phosphate glycolaldehyde (EC 2.2.1.1), no gene assigned.
- Sedoheptulose 1,7-bisphosphate <-> Glycerone-phosphate + D-Erythrose4-phosphate in the cytosol. Sedoheptulose 1,7-bisphosphate D-glyceraldehyde-3-phosphate-lyase (EC 4.1.2.13), no gene assigned.

Subsystem: Carbon fixation in photosynthetic organisms